# Tyrosine metabolism - Acyrthosiphon pisum (pea aphid)
KEGG pathway api00350
Organism: Acyrthosiphon pisum (pea aphid) (Eukaryotes > Animals > Insects > other Insecta)
Derived from the reference map by orthology, which does not show that the pathway is active here.
Class: Metabolism > Amino acid metabolism

## Catecholamine biosynthesis, tyrosine => dopamine => noradrenaline => adrenaline (module M00042, partly present)
1. L-Tyrosine => 3,4-Dihydroxy-L-phenylalanine. Tetrahydrobiopterin + L-Tyrosine + Oxygen <=> 3,4-Dihydroxy-L-phenylalanine + Dihydrobiopterin + H2O (R01815, EC 1.14.16.2). Catalysed by tyrosine 3-monooxygenase: ple (100167369).
2. 3,4-Dihydroxy-L-phenylalanine => Dopamine. 3,4-Dihydroxy-L-phenylalanine <=> Dopamine + CO2 (R02080, EC 4.1.1.28). Catalysed by aromatic-L-amino-acid/L-tryptophan decarboxylase: 100160466, Ddc (100168964).
3. Dopamine => L-Noradrenaline. Dopamine + 2 Ascorbate + Oxygen <=> L-Noradrenaline + 2 Monodehydroascorbate + H2O (R02535, EC 1.14.17.1). Catalysed by dopamine beta-monooxygenase: 100166363.
4. L-Noradrenaline => L-Adrenaline. Reaction R02533. No gene is listed for this step.

## Further reactions
- L-Tyrosine <=> 3-(4-Hydroxyphenyl)pyruvate. L-Tyrosine + 2-Oxoglutarate <=> 3-(4-Hydroxyphenyl)pyruvate + L-Glutamate (R00734, EC 2.6.1.1). Catalysed by aspartate aminotransferase, cytoplasmic: 100161812, 100163139, Got1 (100165255); aspartate aminotransferase, mitochondrial: Got2 (100144899).
- L-Tyrosine => Tyramine. L-Tyrosine <=> Tyramine + CO2 (R00736, EC 4.1.1.28). Catalysed by aromatic-L-amino-acid/L-tryptophan decarboxylase: 100160466, Ddc.
- 3-(4-Hydroxyphenyl)pyruvate <=> 2-Hydroxy-3-(4-hydroxyphenyl)propenoate (R03342, EC 5.3.2.1). Catalysed by phenylpyruvate tautomerase: 100144890, 100161225, 100162394, 100164929, 100165124, 100570612, 103309364.
- 3,4-Dihydroxyphenylethyleneglycol <=> 3,4-Dihydroxymandelaldehyde. 3,4-Dihydroxyphenylethyleneglycol + NAD+ <=> 3,4-Dihydroxymandelaldehyde + NADH + H+ (R04880, EC 1.1.1.1). Catalysed by S-(hydroxymethyl)glutathione dehydrogenase / alcohol dehydrogenase: Fdh (100164837).

## Other genes on the map
- Tdc2 (100164582): tyrosine decarboxylase isoform X1 [K22329; EC 4.1.1.25]
